Gemmobacter-aquarius (paromita98/RECONSTRUCTION-OF-GENOME-SCALE-METABOLIC-MODEL): L-tryptophan degradation VIII (to tryptophol)
Organism: Paragemmobacter aquarius
3 reactions and 3 genes.

- 2-Oxoglutarate + L-Tryptophan <=> L-Glutamate + Indolepyruvate in the cytosol. L-Tryptophan:2-oxoglutarate aminotransferase (EC 2.6.1.1, 2.6.1.57, 2.6.1.27), encoded by NZ_CP028918_1_2445599_2446780 or NZ_CP028918_1_351560_352732.
- 2-Oxoglutarate + 5-Hydroxy-L-tryptophan <=> L-Glutamate + 5-Hydroxyindolepyruvate in the cytosol. 5-Hydroxy-L-tryptophan:2-oxoglutarate aminotransferase (EC 2.6.1.1, 2.6.1.57, 2.6.1.27), encoded by NZ_CP028918_1_2445599_2446780 or NZ_CP028918_1_351560_352732.
- H+ + Indolepyruvate => CO2 + Indoleacetaldehyde in the cytosol. 3-(indol-3-yl)pyruvate carboxy-lyase [(2-indol-3-yl)acetaldehyde-forming] (EC 4.1.1.43), encoded by NZ_CP028918_1_1259404_1258400.